Cysteine and methionine metabolism in Thioalkalivibrio sp. (strain K90mix)
Subsystem of Path2Models BMID000000141553, a genome-scale metabolic model of Thioalkalivibrio sp. (strain K90mix). It holds 37 reactions and 33 genes.
The model assigns no subsystems; reactions are grouped by the KEGG pathway of their KEGG reaction, so a group may be only a fragment of its pathway. Arrows are two-way because the pipeline did not curate directions.

1. ATP:L-aspartate 4-phosphotransferase, EC 2.7.2.4
   ATP + L-aspartate(1-) ⇌ 4-phosphonato-L-aspartic acid(2-) + ADP  (intracellular)
   Genes: TK90_1613 or MetaCyc_GH8D_1657_MONOMER

2. L-Aspartate-4-semialdehyde:NADP+ oxidoreductase (phosphorylating), EC 1.2.1.11
   H(+) + 4-phosphonato-L-aspartic acid(2-) + NADPH ⇌ L-aspartate 4-semialdehyde + NADP(+) + phosphate  (intracellular)
   Genes: TK90_1340 or MetaCyc_GH8D_1377_MONOMER

3. L-Homoserine:NAD+ oxidoreductase, EC 1.1.1.3
   H(+) + NADH(2-) + L-aspartate 4-semialdehyde ⇌ L-homoserine zwitterion + NAD(+)  (intracellular)
   Genes: TK90_1281

4. L-homoserine:NADP+ oxidoreductase, EC 1.1.1.3
   H(+) + L-aspartate 4-semialdehyde + NADPH ⇌ L-homoserine zwitterion + NADP(+)  (intracellular)
   Genes: TK90_1281 or MetaCyc_GH8D_1316_MONOMER

5. Succinyl-CoA:L-homoserine O-succinyltransferase, EC 2.3.1.46
   CoA + O-succinyl-L-homoserinate(1-) ⇌ L-homoserine zwitterion + succinyl-CoA(5-)  (intracellular)
   Genes: TK90_2461

6. Acetyl-CoA:L-homoserine O-acetyltransferase, EC 2.3.1.31
   CoA + O-acetyl-L-homoserine zwitterion ⇌ acetyl-CoA(4-) + L-homoserine zwitterion  (intracellular)

7. acetyl-CoA:L-serine O-acetyltransferase, EC 2.3.1.30
   CoA + O-acetyl-L-serine zwitterion ⇌ acetyl-CoA(4-) + L-serine  (intracellular)
   Genes: TK90_0828 or MetaCyc_GH8D_854_MONOMER

8. L-serine hydro-lyase (adding homocysteine; L-cystathionine-forming), EC 4.2.1.22
   H2O + L-cystathionine dizwitterion ⇌ homocysteine zwitterion + L-serine  (intracellular)
   Genes: MetaCyc_GH8D_604_MONOMER

9. O4-succinyl-L-homoserine:hydrogen sulfide S-(3-amino-3-carboxypropyl)transferase, EC 2.5.1.-, 2.5.1.48, 4.2.99.9
   O-succinyl-L-homoserinate(1-) + hydrogen sulfide ⇌ homocysteine zwitterion + succinate(2-)  (intracellular)
   Genes: TK90_1929

10. 5-Methyltetrahydrofolate:L-homocysteine S-methyltransferase, EC 2.1.1.13, 2.1.1.14
   L-methionine zwitterion + (6S)-5,6,7,8-tetrahydrofolate ⇌ homocysteine zwitterion + 5-methyltetrahydrofolate(2-)  (intracellular)
   Genes: TK90_0182 or MetaCyc_GH8D_183_MONOMER

11. S-Adenosyl-L-homocysteine hydrolase, EC 3.3.1.1
   S-adenosyl-L-homocysteine + H2O ⇌ homocysteine zwitterion + adenosine  (intracellular)
   Genes: TK90_2392 or MetaCyc_GH8D_2445_MONOMER

12. S-Adenosyl-L-methionine:L-homocysteine S-methyltransferase, EC 2.1.1.-, 2.1.1.10
   H(+) + S-adenosyl-L-homocysteine + L-methionine zwitterion ⇌ homocysteine zwitterion + S-adenosyl-L-methionine  (intracellular)
   Genes: TK90_0182

13. S-adenosyl-L-methionine carboxy-lyase [(5-deoxy-5-adenosyl)(3-aminopropyl)methylsulfonium-forming], EC 4.1.1.50
   H(+) + S-adenosyl-L-methionine ⇌ CO(2) + S-adenosylmethioninaminium  (intracellular)
   Genes: TK90_2355 or MetaCyc_GH8D_2408_MONOMER

14. S-adenosylmethioninamine:putrescine 3-aminopropyltransferase, EC 2.5.1.16
   H(+) + spermidine(3+) + 5'-S-methyl-5'-thioadenosine ⇌ putrescine + S-adenosylmethioninaminium  (intracellular)
   Genes: TK90_0201 or MetaCyc_GH8D_202_MONOMER

15. S-adenosylmethioninamine:spermidine 3-aminopropyltransferase, EC 2.5.1.16, 2.5.1.22
   H(+) + 5'-S-methyl-5'-thioadenosine + spermine(4+) ⇌ spermidine(3+) + S-adenosylmethioninaminium  (intracellular)
   Genes: TK90_0201 or MetaCyc_GH8D_202_MONOMER

16. ATP:L-methionine S-adenosyltransferase, EC 2.5.1.6
   H2O + ATP + L-methionine zwitterion ⇌ diphosphate(3-) + S-adenosyl-L-methionine + phosphate  (intracellular)
   Genes: TK90_2391 or MetaCyc_GH8D_2444_MONOMER

17. S-Adenosyl-L-methionine:DNA (cytosine-5-)-methyltransferase, EC 2.1.1.37
   H(+) + a DNA 5-methylcytosine + S-adenosyl-L-homocysteine ⇌ DNA-Cytosines + S-adenosyl-L-methionine  (intracellular)
   Genes: TK90_2746

18. Trimethylaminoacetate:L-homosysteine S-methyltransferase, EC 2.1.1.5
   homocysteine zwitterion + betaine ⇌ N,N-dimethylglycine zwitterion + L-methionine zwitterion  (intracellular)
   Genes: TK90_0182

19. 5-Methyltetrahydropteroyltri-L-glutamate:L-homocysteine S-methyltransferase, EC 2.1.1.14
   homocysteine zwitterion + 5-methyltetrahydropteroyltri-L-glutamate(4-) ⇌ tetrahydropteroyltri-L-glutamate(4-) + L-methionine zwitterion  (intracellular)
   Genes: TK90_0182 or MetaCyc_GH8D_183_MONOMER

20. L-methionine methanethiol-lyase (deaminating;2-oxobutanoate-forming), EC 4.4.1.11
   H2O + L-methionine zwitterion ⇌ NH4(+) + 2-oxobutanoate + methanethiol  (intracellular)
   Genes: MetaCyc_GH8D_1974_MONOMER

21. L-cystathionine cysteine-lyase (deaminating; 2-oxobutanoate-forming), EC 4.4.1.1
   H2O + L-cystathionine dizwitterion ⇌ NH4(+) + 2-oxobutanoate + L-cysteine zwitterion  (intracellular)
   Genes: MetaCyc_GH8D_604_MONOMER

22. O3-acetyl-L-serine:hydrogen-sulfide 2-amino-2-carboxyethyltransferase, EC 2.5.1.47, 2.5.1.49, 2.5.1.65, 4.2.99.8
   acetate + L-cysteine zwitterion ⇌ O-acetyl-L-serine zwitterion + hydrogen sulfide  (intracellular)
   Genes: TK90_0588 or MetaCyc_GH8D_604_MONOMER

23. O3-Acetyl-L-serine acetate-lyase (adding hydrogen sulfide), EC 2.5.1.47, 2.5.1.48
   H(+) + S-sulfo-L-cysteine + acetate ⇌ trioxidosulfanidosulfate(1-) + O-acetyl-L-serine zwitterion  (intracellular)
   Genes: TK90_0588 or MetaCyc_GH8D_604_MONOMER

24. O-acetyl-L-homoserine:hydrogen sulfide S-(3-amino-3-carboxypropyl)transferase, EC 2.5.1.49, 4.2.99.10, 4.2.99.8
   O-acetyl-L-homoserine zwitterion + hydrogen sulfide ⇌ homocysteine zwitterion + acetate  (intracellular)
   Genes: MetaCyc_GH8D_183_MONOMER

25. L-cystathionine L-homocysteine-lyase (deaminating; pyruvate-forming), EC 4.4.1.8
   H2O + L-cystathionine dizwitterion ⇌ homocysteine zwitterion + NH4(+) + pyruvate  (intracellular)
   Genes: MetaCyc_GH8D_1974_MONOMER

26. S-(5-deoxy-D-ribos-5-yl)-L-homocysteine homocysteine-lyase [(4S)-4,5-dihydroxypentan-2,3-dione-forming], EC 4.4.1.21
   homocysteine zwitterion + (S)-4,5-dihydroxypentane-2,3-dione ⇌ S-(5-deoxy-D-ribos-5-yl)-L-homocysteine zwitterion  (intracellular)

27. S-Adenosyl-L-homocysteine homocysteinylribohydrolase, EC 3.2.2.9
   adenine + S-(5-deoxy-D-ribos-5-yl)-L-homocysteine zwitterion ⇌ S-adenosyl-L-homocysteine + H2O  (intracellular)

28. L-cysteine:2-oxoglutarate aminotransferase, EC 2.6.1.1
   2-oxoglutarate + L-cysteine zwitterion ⇌ 3-mercaptopyruvate + glutamate(1-)  (intracellular)
   Genes: TK90_1241

29. L-Cysteine:2-oxoglutarate aminotransferase, EC 2.6.1.1, 2.6.1.3
   2-oxoglutarate + L-cysteine zwitterion ⇌ 3-mercaptopyruvate + L-glutamate  (intracellular)
   Genes: TK90_1241

30. L-cysteate:2-oxoglutarate aminotransferase, EC 2.6.1.1
   2-oxoglutarate + L-cysteate(1-) ⇌ 3-sulfonatopyruvate(2-) + L-glutamate  (intracellular)
   Genes: TK90_1241

31. 3-sulfino-L-alanine:2-oxoglutarate aminotransferase, EC 2.6.1.-, 2.6.1.1
   2-oxoglutarate + 3-sulfino-L-alanine ⇌ 3-sulfinyl-pyruvate + L-glutamate  (intracellular)
   Genes: TK90_1241

32. O-Succinyl-L-homoserine succinate-lyase (adding cysteine), EC 2.5.1.48, 4.2.99.9
   H(+) + succinate(2-) + L-cystathionine dizwitterion ⇌ L-cysteine zwitterion + O-succinyl-L-homoserinate(1-)  (intracellular)
   Genes: MetaCyc_GH8D_1974_MONOMER

33. S-methyl-5-thio-D-ribulose-1-phosphate hydro-lyase, EC 4.2.1.109
   H2O + 5-(methylsulfanyl)-2,3-dioxopentyl phosphate(2-) ⇌ S-methyl-5-thio-D-ribulose 1-phosphate(2-)  (intracellular)
   Genes: TK90_1788 or MetaCyc_GH8D_1832_MONOMER

34. 5-Methylthio-5-deoxy-D-ribose-1-phosphate ketol-isomerase, EC 5.3.1.23
   S-methyl-5-thio-alpha-D-ribose 1-phosphate(2-) ⇌ S-methyl-5-thio-D-ribulose 1-phosphate(2-)  (intracellular)
   Genes: TK90_1203 or MetaCyc_GH8D_1236_MONOMER

35. S-methyl-5'-thioadenosine:phosphate S-methyl-5-thio-alpha-D-ribosyl-transferase, EC 2.4.2.28
   adenine + S-methyl-5-thio-alpha-D-ribose 1-phosphate(2-) ⇌ 5'-S-methyl-5'-thioadenosine + phosphate  (intracellular)
   Genes: TK90_1246 or MetaCyc_GH8D_1281_MONOMER

36. 2-hydroxy-5-(methylthio)-3-oxopent-1-enyl phosphate phosphohydrolase, EC 3.1.3.77, 3.1.3.87
   H2O + 5-(methylsulfanyl)-2,3-dioxopentyl phosphate(2-) ⇌ H(+) + 1,2-dihydroxy-3-keto-5-methylthiopentene + phosphate  (intracellular)
   Genes: TK90_1789 or MetaCyc_GH8D_1833_MONOMER

37. 1,2-dihydroxy-5-(methylthio)pent-1-en-3-one:oxygen oxidoreductase (formate-forming), EC 1.13.11.54
   H(+) + 4-methylthio-2-oxobutanoate + formate ⇌ dioxygen + 1,2-dihydroxy-3-keto-5-methylthiopentene  (intracellular)

Genes: TK90_1613, MetaCyc_GH8D_1657_MONOMER, TK90_1340, MetaCyc_GH8D_1377_MONOMER, TK90_1281, MetaCyc_GH8D_1316_MONOMER, TK90_1929, TK90_1788, MetaCyc_GH8D_1832_MONOMER, TK90_1203, MetaCyc_GH8D_1236_MONOMER, TK90_1246, MetaCyc_GH8D_1281_MONOMER, TK90_0201, MetaCyc_GH8D_202_MONOMER, TK90_2355, MetaCyc_GH8D_2408_MONOMER, TK90_0182, MetaCyc_GH8D_183_MONOMER, TK90_2391, MetaCyc_GH8D_2444_MONOMER, TK90_2392, MetaCyc_GH8D_2445_MONOMER, TK90_2746, TK90_1789, MetaCyc_GH8D_1833_MONOMER, TK90_0588, MetaCyc_GH8D_604_MONOMER, TK90_0828, MetaCyc_GH8D_854_MONOMER, TK90_1241, TK90_2461, MetaCyc_GH8D_1974_MONOMER